A KEGG organism pathway
Organism: Streptococcus pasteurianus (Prokaryotes > Bacteria > Bacilli > Streptococcus)
The steps and any description are KEGG's general ones. This genome's genes are matched to them by orthology.

[Reactions]
  trans-3-Chloro-2-propene-1-ol => trans-3-Chloroallyl aldehyde. trans-3-Chloro-2-propene-1-ol + NAD+ <=> trans-3-Chloroallyl aldehyde + NADH + H+ (R05233, EC 1.1.1.1). Catalysed by acetaldehyde dehydrogenase / alcohol dehydrogenase: adhE (SGPB_0206).
  cis-3-Chloro-2-propene-1-ol => cis-3-Chloroallyl aldehyde. cis-3-Chloro-2-propene-1-ol + NAD+ <=> cis-3-Chloroallyl aldehyde + NADH + H+ (R05234, EC 1.1.1.1). Catalysed by acetaldehyde dehydrogenase / alcohol dehydrogenase: adhE.

Name of this pathway: Chloroalkane and chloroalkene degradation - Streptococcus pasteurianus
KEGG pathway stb00625
Class: Metabolism > Xenobiotics biodegradation and metabolism
